Organism: Glycine max
Source: MapMan bin assignment (MapMan store resource 533)

Genes assigned to this bin (5):
- LOC100779967 (cytochrome P450 85A)
- LOC100785414 (cytochrome P450 85A-like)
- LOC100805958 (cytochrome P450 85A)
- LOC100818004 (cytochrome P450 85A)
- LOC100818290 (cytochrome P450 85A)

MapMan bin: Phytohormone action > brassinosteroid > biosynthesis > 6-deoxocastasterone 6-oxidase (BR6OX)
Identifier: 11.3.1.5
Parent bin: Phytohormone action > brassinosteroid > biosynthesis
